A KEGG organism pathway
Organism: Zonotrichia albicollis (white-throated sparrow) (Eukaryotes > Animals > Birds > Passeriformes)
Derived from the reference map by orthology, which does not show that the pathway is active here.

## Interactions and regulation (reference wiring, genes placed by orthology)
NCBP1 binds NCBP2/102068871 [NCBP2] and UPF1.
NUDT21 binds CPSF7/CPSF6.
The complex of FIP1L1/102065970 [FIP1L1] + CPSF3 + CPSF2 + CPSF4/CPSF4L binds the complex of WDR33 + WDR82 + PPP1CC/PPP1CA/PPP1CB.
MSI2/DAZAP1/MSI1 binds PABPC1L/PABPC1/PABPC4.
ETF1 binds the complex of UPF1 + UPF2 + UPF3A/UPF3B.
The complex of UPF1 + UPF2 + UPF3A/UPF3B binds GSPT1.
GSPT1 binds PABPC1L/PABPC1/PABPC4.
SMG1 binds PPP2CB group (PPP2CB, PPP2CA, PPP2R2D, PPP2R2B, PPP2R2A, PPP2R2C, PPP2R3B, PPP2R3C, PPP2R3A, PPP2R5D, PPP2R5E, PPP2R5A, PPP2R5C) and SMG7.
SMG1 activates UPF1 by phosphorylation and binding.
SMG7 binds SMG5 and UPF1.
SMG5 binds UPF1.
PPP2CB group binds SMG5 and SMG6.
SMG6 binds UPF1.
HBS1L binds PELO.

## Genes
NCBP1 (102063852): nuclear cap-binding protein subunit 1 [K12882]
NCBP2 (102062071): nuclear cap-binding protein subunit 2 [K12883]
102068871: nuclear cap-binding protein subunit 2 [K12883]
UPF3A (102074472): regulator of nonsense transcripts 3A isoform X1 [K14328]
UPF3B (102070764): regulator of nonsense transcripts 3B [K14328]
MAGOH (102075285): protein mago nashi homolog [K12877]
CASC3 (102063052): protein CASC3 [K14323]
EIF4A3 (102071238): eukaryotic initiation factor 4A-III [K13025; EC 5.6.2.7]
SAP18 (102060428): histone deacetylase complex subunit SAP18 [K14324]
PNN (102072811): pinin [K13114]
RNPS1 (102070083): RNA-binding protein with serine-rich domain 1 [K14325]
ALYREF (102071977): THO complex subunit 4 [K12881]
102072273: ATP-dependent RNA helicase DDX19A [K18655; EC 5.6.2.7]
GLE1 (106629575): nucleoporin GLE1 [K18723]
NXT2 (102061829): NTF2-related export protein 2 [K14285]
SRRM1 (102071554): serine/arginine repetitive matrix protein 1 [K13171]
RNGTT (102069057): mRNA-capping enzyme [K13917; EC 2.7.7.50, 3.6.1.74]
RNMT (102069162): mRNA cap guanine-N7 methyltransferase [K00565; EC 2.1.1.56]
TARDBP (102062320): TAR DNA-binding protein 43 [K23600]
PABPN1L (106629183): embryonic polyadenylate-binding protein 2-A [K14396]
NUDT21 (102067862): cleavage and polyadenylation specificity factor subunit 5 [K14397]
CPSF7 (102063978): cleavage and polyadenylation specificity factor subunit 7 [K14398]
CPSF6 (102064283): cleavage and polyadenylation specificity factor subunit 6 [K14398]
PAPOLA (102074704): poly(A) polymerase alpha isoform X1 [K14376; EC 2.7.7.19]
PAPOLG (102067433): poly(A) polymerase gamma isoform X2 [K14376; EC 2.7.7.19]
PCF11 (102066656): pre-mRNA cleavage complex 2 protein Pcf11 isoform X1 [K14400]
CPSF2 (102064909): cleavage and polyadenylation specificity factor subunit 2 [K14402]
CPSF3 (102063018): cleavage and polyadenylation specificity factor subunit 3 isoform X1 [K14403; EC 3.1.27.-]
CPSF4 (102068692): cleavage and polyadenylation specificity factor subunit 4 isoform X1 [K14404]
CPSF4L (102066227): putative cleavage and polyadenylation specificity factor subunit 4-like protein [K14404]
FIP1L1 (102065286): pre-mRNA 3'-end-processing factor FIP1 [K14405]
102065970: pre-mRNA 3'-end-processing factor FIP1 [K14405]
WDR33 (102065225): pre-mRNA 3' end processing protein WDR33 [K15542]
WDR82 (102068799): WD repeat-containing protein 82 [K14962]
PPP1CC (102072312): serine/threonine-protein phosphatase PP1-gamma catalytic subunit [K06269; EC 3.1.3.16]
PPP1CA (102073093): serine/threonine-protein phosphatase PP1-alpha catalytic subunit [K06269; EC 3.1.3.16]
PPP1CB (102067002): serine/threonine-protein phosphatase PP1-beta catalytic subunit [K06269; EC 3.1.3.16]
CSTF1 (102062778): cleavage stimulation factor subunit 1 [K14406]
CSTF2 (102063094): cleavage stimulation factor subunit 2 [K14407]
CSTF3 (102072310): cleavage stimulation factor subunit 3 [K14408]
MSI2 (102071845): RNA-binding protein Musashi homolog 2 isoform X1 [K14411]
DAZAP1 (102070272): DAZ-associated protein 1 [K14411]
MSI1 (102066092): RNA-binding protein Musashi homolog 1 isoform X2 [K14411]
PABPC1L (102060993): polyadenylate-binding protein 1-like [K13126]
PABPC1 (102068004): polyadenylate-binding protein 1 [K13126]
PABPC4 (102062384): polyadenylate-binding protein 4 [K13126]
ETF1 (102061626): eukaryotic peptide chain release factor subunit 1 [K03265]
GSPT1 (102065709): eukaryotic peptide chain release factor GTP-binding subunit ERF3A [K03267]
UPF1 (102069976): regulator of nonsense transcripts 1 isoform X2 [K14326; EC 5.6.2.5, 5.6.2.3]
UPF2 (102070126): regulator of nonsense transcripts 2 [K14327]
SMG1 (102074414): serine/threonine-protein kinase SMG1 isoform X2 [K08873; EC 2.7.11.1]
SMG7 (102063726): protein SMG7 isoform X1 [K14409]
SMG5 (102067289): protein SMG5 [K11125]
SMG6 (102063039): telomerase-binding protein EST1A isoform X2 [K11124; EC 3.1.-.-]
PPP2CB (102069608): serine/threonine-protein phosphatase 2A catalytic subunit beta isoform [K04382; EC 3.1.3.16]
PPP2CA (102062881): serine/threonine-protein phosphatase 2A catalytic subunit alpha isoform [K04382; EC 3.1.3.16]
PPP2R2D (102065232): serine/threonine-protein phosphatase 2A 55 kDa regulatory subunit B delta isoform [K04354]
PPP2R2B (102072610): serine/threonine-protein phosphatase 2A 55 kDa regulatory subunit B beta isoform [K04354]
PPP2R2A (102069016): serine/threonine-protein phosphatase 2A 55 kDa regulatory subunit B alpha isoform isoform X1 [K04354]
PPP2R2C (102066125): protein phosphatase 2, regulatory subunit B, gamma isoform X5 [K04354]
PPP2R3B (102069701): serine/threonine-protein phosphatase 2A regulatory subunit B'' subunit beta isoform X1 [K11583]
PPP2R3C (102071684): serine/threonine-protein phosphatase 2A regulatory subunit B'' subunit gamma [K11583]
PPP2R3A (102062128): serine/threonine-protein phosphatase 2A regulatory subunit B'' subunit alpha [K11583]
PPP2R5D (102073299): serine/threonine-protein phosphatase 2A 56 kDa regulatory subunit delta isoform isoform X1 [K11584]
PPP2R5E (102075311): serine/threonine-protein phosphatase 2A 56 kDa regulatory subunit epsilon isoform [K11584]
PPP2R5A (102071697): serine/threonine-protein phosphatase 2A 56 kDa regulatory subunit alpha isoform [K11584]
PPP2R5C (102075169): serine/threonine-protein phosphatase 2A 56 kDa regulatory subunit gamma isoform isoform X2 [K11584]
HBS1L (102061149): HBS1-like protein isoform X1 [K14416]
PELO (102071359): protein pelota homolog [K06965]

The pathway described above: mRNA surveillance pathway - Zonotrichia albicollis (white-throated sparrow)
KEGG pathway zab03015
Class: Genetic Information Processing > Translation
